A KEGG organism pathway
Organism: Glutamicibacter arilaitensis (Prokaryotes > Bacteria > Actinomycetota > Glutamicibacter)
Projected from a reference pathway through KEGG orthologs, so not all of it need apply to this organism.

[Reactions]
5-Aminopentanoate <=> 5-Oxopentanoate. 5-Aminopentanoate + 2-Oxoglutarate <=> 5-Oxopentanoate + L-Glutamate (R02274, EC 2.6.1.48). Catalysed by 4-aminobutyrate aminotransferase / (S)-3-amino-2-methylpropionate transaminase / 5-aminovalerate transaminase: gabT (AARI_24090).
5-Oxopentanoate <=> Glutarate. 5-Oxopentanoate + NAD+ + H2O <=> Glutarate + NADH + H+ (R02401, EC 1.2.1.20). Catalysed by succinate-semialdehyde dehydrogenase / glutarate-semialdehyde dehydrogenase: gabD (AARI_07830), gabD (AARI_26540), gabD (AARI_31350).
Glutaryl-CoA => Crotonoyl-CoA. Glutaryl-CoA + Electron-transferring flavoprotein <=> Crotonoyl-CoA + Reduced electron-transferring flavoprotein + CO2 (R02488, EC 1.3.8.6). Catalysed by glutaryl-CoA dehydrogenase: AARI_05890, AARI_22150, AARI_26490.
Acetoacetyl-CoA => Acetyl-CoA. 2 Acetyl-CoA <=> CoA + Acetoacetyl-CoA (R00238, EC 2.3.1.9). Catalysed by acetyl-CoA C-acetyltransferase: AARI_16140, AARI_18750, AARI_28500.
Enzyme N6-(dihydrolipoyl)lysine => Enzyme N6-(lipoyl)lysine. Enzyme N6-(dihydrolipoyl)lysine + NAD+ <=> Enzyme N6-(lipoyl)lysine + NADH + H+ (R07618, EC 1.8.1.4). Catalysed by dihydrolipoyl dehydrogenase: lpdA (AARI_20270).
4-Trimethylammoniobutanal => 4-Trimethylammoniobutanoate. 4-Trimethylammoniobutanal + NAD+ + H2O <=> 4-Trimethylammoniobutanoate + NADH + H+ (R03283, EC 1.2.1.3). Catalysed by aldehyde dehydrogenase (NAD+): AARI_00620, AARI_07370.

Name of this pathway: Lysine degradation - Glutamicibacter arilaitensis
KEGG pathway aai00310
Class: Metabolism > Amino acid metabolism
